LGALS9: predicted functional interactions
Reactome functional interaction network. Organism: Homo sapiens.

- LGALS9 has a predicted functional interaction (classifier score) with CD276 (0.89), CD44 (0.91), LGALS3 (0.91), RSAD2 (0.91), SLC7A5 (0.89), TFG (0.91).